# RNA processing > pre-mRNA splicing > spliceosome-associated non-snRNP factor activities > SMU splicing factor complex > component SMU1

Organism: Pisum sativum
Source: MapMan bin assignment (PLAZA 5.0)

Genes assigned to this bin (1):
- Psat5g178560

Identifier: 16.2.6.10.1
Parent bin: RNA processing > pre-mRNA splicing > spliceosome-associated non-snRNP factor activities > SMU splicing factor complex
